Vegetative structure development

Organism: Ficus carica
Source: Plant Reactome R-FCR-9031670; GO: developmental vegetative growth (GO:0080186)

Inferred computationally, by protein orthology, from the curated rice pathway; names of forms and residue numbers follow that pathway's proteins.

Part of: Growth and developmental processes
Child pathways:
- Regulation of leaf development
- Root structure development

Participating genes (sub-pathways included) (43): FCD_00000138, FCD_00000604, FCD_00000979, FCD_00001418, FCD_00002044, FCD_00002415, FCD_00002416, FCD_00002461, FCD_00002566, FCD_00003767, FCD_00004779, FCD_00005474, FCD_00005626, FCD_00006578, FCD_00006580, FCD_00006803, FCD_00007004, FCD_00007474, FCD_00008676, FCD_00009178, FCD_00010719, FCD_00011173, FCD_00011860, FCD_00012694, FCD_00014391, FCD_00014920, FCD_00015572, FCD_00015868, FCD_00018341, FCD_00019352, FCD_00019370, FCD_00022544, FCD_00023050, FCD_00023769, FCD_00024221, FCD_00025217, FCD_00025218, FCD_00030318, FCD_00030640, FCD_00033168, FCD_00034561, FCD_00035995, FCD_00037869